Gut microbiome atlas model msp_1123: Lysine biosynthesis
Organism: unclassified Lachnospiraceae (metagenomic species pangenome msp_1123)
14 reactions.
The model file names no subsystems; reactions are grouped by the subsystem or pathway that their identifiers have in BiGG, VMH, KEGG or MetaCyc, so a group may be only a fragment of its pathway.

- H2O + Acetyl-CoA + 2-Oxoglutarate => CoA + H+ + Homocitrate in the cytosol. 2-Hydroxybutane-1,2,4-tricarboxylate 2-oxoglutarate-lyase (EC 2.3.3.14, 4.1.3.21), no gene assigned.
- 2-Oxoglutarate + L-2-Aminoadipate <=> L-Glutamate + 2-Oxoadipate in the cytosol. L-2-Aminoadipate:2-oxoglutarate aminotransferase (EC 2.6.1.39), no gene assigned.
- 2-Oxoglutarate + N-acetyl-LL-2,6-diaminopimelate <=> L-Glutamate + L-2-Acetamido-6-oxopimelate in the cytosol. Acetyl-L,L-diaminopimelate aminotransferase (EC 2.6.1.-), no gene assigned.
- 2-Oxoglutarate + N-Succinyl-L-2,6-diaminopimelate <=> L-Glutamate + N-Succinyl-L-2-amino-6-oxopimelate in the cytosol. N-Succinyl-L-2,6-diaminoheptanedioate:2-ocoglytarate (EC 2.6.1.17), no gene assigned.
- H2O + Acetyl-CoA + tetrahydrodipicolinate <=> CoA + L-2-Acetamido-6-oxopimelate in the cytosol. Acetyl-CoA:L-2,3,4,5-tetrahydrodipicolinate N2-acetyltransferase (EC 2.3.1.89), no gene assigned.
- H2O + N-acetyl-LL-2,6-diaminopimelate => Acetate + LL-2,6-Diaminopimelate in the cytosol. N6-Acetyl-LL-2,6-diaminoheptanedioate amidohydrolase (EC 3.5.1.47), no gene assigned.
- LL-2,6-Diaminopimelate <=> meso-2,6-Diaminopimelate in the cytosol. LL-2,6-Diaminoheptanedioate 2-epimerase (EC 5.1.1.7), no gene assigned.
- H+ + meso-2,6-Diaminopimelate => CO2 + L-Lysine in the cytosol. meso-2,6-Diaminoheptanedioate carboxy-lyase (EC 4.1.1.20), no gene assigned.
- H2O + NADP + meso-2,6-Diaminopimelate <=> NADPH + NH3 + H+ + L-2-Amino-6-oxopimelate in the cytosol. meso-2,6-diaminoheptanedioate:NADP+ oxidoreductase (deaminating) (EC 1.4.1.16), no gene assigned.
- ATP + meso-2,6-Diaminopimelate + UDP-N-acetylmuramoyl-L-alanyl-D-glutamate => ADP + Phosphate + H+ + UDP-N-acetylmuramoyl-L-alanyl-D-gamma-glutamyl-meso-2-6-diaminopimelate in the cytosol. UDP-N-acetylmuramoyl-L-alanyl-D-glutamate:meso-2,6- (EC 6.3.2.13), no gene assigned.
- ATP + Ala-Ala + UDP-N-acetylmuramoyl-L-alanyl-D-gamma-glutamyl-meso-2-6-diaminopimelate => ADP + Phosphate + H+ + UDP-N-acetylmuramoyl-L-alanyl-D-glutamyl-6-carboxy-L-lysyl-D-alanyl- D-alanine in the cytosol. UDP-N-acetylmuramoyl-L-alanyl-D-glutamyl-meso-2,6- (EC 6.3.2.10, 6.3.2.15), no gene assigned.
- 2-Oxoglutarate + LL-2,6-Diaminopimelate => H2O + L-Glutamate + H+ + tetrahydrodipicolinate in the cytosol. LL-2,6-diaminoheptanedioate:2-oxoglutarate aminotransferase (EC 2.6.1.83), no gene assigned.
- NAD + tetrahydrodipicolinate <=> NADH + H+ + Dihydrodipicolinate in the cytosol. 2,3,4,5-Tetrahydrodipicolinate:NAD+ oxidoreductase (EC 1.3.1.26), no gene assigned.
- NADP + tetrahydrodipicolinate <=> NADPH + H+ + Dihydrodipicolinate in the cytosol. 2,3,4,5-Tetrahydrodipicolinate:NADP+ oxidoreductase (EC 1.3.1.26), no gene assigned.